Organism: Ostreococcus lucimarinus
Source: MapMan bin assignment (Mercator4 X4, Ensembl Plants 39)

Genes assigned to this bin (1):
- PYR1L (Carbamoyl-phosphate synthase L chain)

MapMan bin: Nucleotide metabolism > pyrimidines > ribonucleotide anabolism > carbamoyl phosphate synthetase dimer > large subunit
Identifier: 6.2.1.1.1
Parent bin: Nucleotide metabolism > pyrimidines > ribonucleotide anabolism > carbamoyl phosphate synthetase dimer
